Organism: Nitrincola iocasae. Proteins placed by automatic annotation (unreviewed entries).

Sub-pathway: (S)-tetrahydrodipicolinate from L-aspartate
Step 1 of 4: aspartate kinase (EC 2.7.2.4). Genes: F5I99_14940 (A0A5J6LH18)
  L-aspartate + ATP = 4-phospho-L-aspartate + ADP [RHEA:23776]
Step 2 of 4: aspartate-semialdehyde dehydrogenase (EC 1.2.1.11). Genes: asd (F5I99_10975, A0A5J6LEG1)
  L-aspartate 4-semialdehyde + phosphate + NADP(+) = 4-phospho-L-aspartate + NADPH + H(+) [RHEA:24284]
Step 3 of 4: 4-hydroxy-tetrahydrodipicolinate synthase (EC 4.3.3.7). Genes: dapA (F5I99_12045, A0A5J6LKZ9)
  L-aspartate 4-semialdehyde + pyruvate = (2S,4S)-4-hydroxy-2,3,4,5-tetrahydrodipicolinate + H2O + H(+) [RHEA:34171]
Step 4 of 4: 4-hydroxy-tetrahydrodipicolinate reductase (EC 1.17.1.8). Genes: dapB (F5I99_16030, A0A5J6LK67)
  (S)-2,3,4,5-tetrahydrodipicolinate + NADP(+) + H2O = (2S,4S)-4-hydroxy-2,3,4,5-tetrahydrodipicolinate + NADPH + H(+) [RHEA:35331]
  (S)-2,3,4,5-tetrahydrodipicolinate + NAD(+) + H2O = (2S,4S)-4-hydroxy-2,3,4,5-tetrahydrodipicolinate + NADH + H(+) [RHEA:35323]

Sub-pathway: LL-2,6-diaminopimelate from (S)-tetrahydrodipicolinate (succinylase route)
Step 1 of 3: 2,3,4,5-tetrahydropyridine-2,6-dicarboxylate N-succinyltransferase (EC 2.3.1.117). Genes: dapD (F5I99_14785, A0A5J6LGB0)
  (S)-2,3,4,5-tetrahydrodipicolinate + succinyl-CoA + H2O = (S)-2-succinylamino-6-oxoheptanedioate + CoA [RHEA:17325]
Step 3 of 3: succinyl-diaminopimelate desuccinylase (EC 3.5.1.18). Genes: dapE (F5I99_14790, A0A5J6LHK4)
  N-succinyl-(2S,6S)-2,6-diaminopimelate + H2O = (2S,6S)-2,6-diaminopimelate + succinate [RHEA:22608]

Sub-pathway: DL-2,6-diaminopimelate from LL-2,6-diaminopimelate
Step 1 of 1: diaminopimelate epimerase (EC 5.1.1.7). Genes: dapF (F5I99_17185, A0A5J6LHW5)
  (2S,6S)-2,6-diaminopimelate = meso-2,6-diaminopimelate [RHEA:15393]

Sub-pathway: L-lysine from DL-2,6-diaminopimelate
Step 1 of 1: diaminopimelate decarboxylase (EC 4.1.1.20). Genes: lysA (F5I99_17190, A0A5J6LHK8)
  meso-2,6-diaminopimelate + H(+) = L-lysine + CO2 [RHEA:15101]

Pathway: L-lysine biosynthesis via DAP pathway (amino-acid biosynthesis) in Nitrincola iocasae.
